Nucleotide metabolism > deoxynucleotides > salvage pathway > multisubstrate deoxyribonucleoside kinase (TK2)
Beta vulgaris, MapMan bin assignment (PLAZA 5.0)

Identifier: 6.3.2.2
Parent bin: Nucleotide metabolism > deoxynucleotides > salvage pathway

Genes assigned to this bin (1):
- EL10Ac1g00108
